PIM1
Organism: Homo sapiens
Evidence: text mining, prediction, high-throughput screens or automatic expansion of pathway diagrams; not curated as such by hand
Identifier: P11309
Protein name: Serine/threonine-protein kinase pim-1

Text-mined or predicted regulation:
- TNF (Tumor necrosis factor) acts on PIM1 [REACH; PMID 20363318]
- E2F4 (Transcription factor E2F4) regulates transcription of PIM1 [ENCODE-proximal, HTRIdb, PAZAR, DoRothEA confidence D; PMID 17531812]
- KLF5 (Krueppel-like factor 5) induces transcription of PIM1 [ExTRI; PMID 17603560]
- MYB (Transcriptional activator Myb) induces transcription of PIM1 [ExTRI; PMID 12734436]
- NR2C2 (Nuclear receptor subfamily 2 group C member 2) induces transcription of PIM1 [ExTRI; PMID 15319445]
- Transcription factors without a cited paper, each regulates transcription of PIM1: ARID3A, ATF1, ATF2, ATF7, CEBPD, CREB1, CREB3, E2F7, ESR2, FOXJ2, FOXK2, FOXM1, GATA1, GFI1B, HBP1, HHEX, HMBOX1, IKZF1, IRF9, JUN, KLF13, KLF3, LEF1, LYL1, MAX, MEF2A, MEF2C, MEIS1, MXI1, MYBL2, MYCN, MYNN, NANOG, NEUROD1, NFIC, NR2F2, NR2F6, PPARG, RELA, SMAD1, SMAD3, SMAD4, SOX6, SOX9, SP4, TBP, TBX21, TCF12, TCF7, TCF7L2, TFDP1, THAP1, YY1, ZBED1, ZEB1, ZEB2, ZNF175, ZNF24, ZNF384, ZNF584, ZNF589 [ReMap, DoRothEA confidence D]; BHLHE40 [ARACNe-GTEx, ENCODE-distal, ReMap, DoRothEA confidence C]; CCNT2, RAD21 [ENCODE-proximal]; CEBPA [HOCOMOCO, PAZAR, ReMap, DoRothEA confidence B]; CEBPB, CTBP2, E2F6, EP300, FOXA2, HDAC2, HNF4G, MAFK, MYC, USF1 [ENCODE-distal]; CTCF, EGR1, FOXP1, GATA2, GATA3, MITF, SOX2, TFAP2C [PAZAR, DoRothEA confidence D]; CTCFL [JASPAR, ReMap, DoRothEA confidence C]; CUX1, E2F5, KLF1 [HOCOMOCO, ReMap, DoRothEA confidence C]; E2F1 [JASPAR, PAZAR, DoRothEA confidence C]; FOSL1, IRF1, RUNX1, SOX13 [ARACNe-GTEx, ReMap, DoRothEA confidence C]; FOXA1 [ENCODE-distal, ENCODE-proximal, PAZAR, DoRothEA confidence D]; HNF4A [ENCODE-distal, PAZAR, ReMap, DoRothEA confidence B]; JUNB [ARACNe-GTEx, HOCOMOCO, ReMap, DoRothEA confidence B]; JUND, RXRA [ENCODE-distal, ReMap, DoRothEA confidence D]; TCF4 [ENCODE-distal, ENCODE-proximal, ReMap, DoRothEA confidence D]; TFAP2A [RegNetwork, TRED, DoRothEA confidence D]
- Phosphorylation at Ser276 by TNF [REACH; PMID 20363318]